Organism: Zea mays Ki11
Source: MaizeGDB_E2P2_Ki11 E2P2 pathway table (computationally predicted pathway/genome database)

Steps:
1. 4a-hydroxy-N10-formyltetrahydrofolate => an N10-formyl-7,8-dihydrofolate + H2O (EC 4.2.1.96)
   enzyme: 4a-hydroxytetrahydrobiopterin dehydratase, encoded by Zm00030ab063160, Zm00030ab157640
   follows step 3
2. an N10-formyl-7,8-dihydrofolate + NADH + H+ => an N10-formyltetrahydrofolate + NAD+ (EC 1.5.1.34)
   no enzyme is linked to this step in the database
3. L-phenylalanine + an N10-formyltetrahydrofolate + dioxygen => 4a-hydroxy-N10-formyltetrahydrofolate + L-tyrosine (EC 1.14.16.1)
   no enzyme is linked to this step in the database

Genes (2): Zm00030ab063160, Zm00030ab157640

The pathway described above is: L-phenylalanine degradation V

Identifier: PWY-7158
Pathway class: L-phenylalanine Degradation
Evidence in the reference record: computational, experimental
References: PMID 20959559

Summary (from the reference record of this pathway):
Phenylalanine hydroxylase (PAH) catalyzes the degradation of phenylalanine to tyrosine. The enzyme was reported in human, animal and some microbes. Deficiency of PAH in human is related to the metabolic disorder phenylketonuria. It is only very recent, through a phylogenetic and biochemical study, PAH was shown to present in nonflowering plants [PMID 20959559]. Still, there is no evidence for its presence in flowering plants [PMID 20959559, 18245455]. The cofactor for human PAH is tetrahydrobiopterin [PMID 10727395] which however does not exist in plants. In vitro assay of recombinant PAH from chlamydomonas or moss showed highest enzyme activity with 10-formyltetrahydrofolate. Thus 10-formyltetrahydrofolate is very likely to be the in vivo cofactor in plants [PMID 20959559]. PAH reaction converts the cofactor 10-formyltetrahydrofolate to 10-formyltetrahydrofolate-4a-carbinolamine which needs to be recycled back to 10-formyltetrahydrofolate. Similar to the human pathway (see L-phenylalanine degradation I (aerobic)), the cofactor regeneration in plants needs pterin-4a-carbinolamine dehydratase (PCD) and q-dihydropterin reductase (qDHPR). Plant PCD has been identified [18245455], but qDHPR remains to be unknown in plants. The qDHPR reaction seems unlikely to be mediated by dihydrofolate reductase (DHFR, EC 1.5.1.3) because PAH and PCD are both plastidial yet DHFR is in mitochondria [PMID 21275646].
